Heme A biosynthesis in Phreatobacter stygius

Class: Porphyrin-containing compound metabolism. Proteins placed by automatic annotation (unreviewed entries).

Sub-pathway: heme A from heme O
Step 1 of 1: heme a synthase (EC 1.17.99.9). Genes: ctaA (E8M01_34630, A0A4D7B525)
  Fe(II)-heme o + 2 A + H2O = Fe(II)-heme a + 2 AH2 [RHEA:63388]
